Hydrolases: acting on ester bonds (EC 3.1) in the metabolic network seed_Seed158879_1 of Staphylococcus aureus (strain N315)

- L-Histidinol-phosphate phosphohydrolase (rxn02160): L-histidinol phosphate + H2O => L-histidinol + phosphate [cytoplasm]. EC 3.1.3.15
- Lysophospholipase L1 (2-acylglycerophosphotidate, n-C12:0) (periplasm) (rxn08796): 1-dodecanoyl-sn-glycerol 3-phosphate + H2O <=> sn-glycerol 3-phosphate + H(+) + dodecanoate [cytoplasm]. Genes: peg.1180 or peg.1635. EC 3.1.1.5
- Lysophospholipase L1 (2-acylglycerophosphotidate, n-C14:0) (periplasm) (rxn08797): sn-glycerol 3-phosphate + H(+) + tetradecanoate <=> 1-tetradecanoyl-sn-glycerol 3-phosphate + H2O [cytoplasm]. Genes: peg.1180 or peg.1635. EC 3.1.1.5
- Lysophospholipase L1 (2-acylglycerophosphotidate, n-C18:0) (periplasm) (rxn08801): sn-glycerol 3-phosphate + H(+) + octadecanoate <=> 1-octadecanoyl-sn-glycero-3-phosphate + H2O [cytoplasm]. Genes: peg.1180 or peg.1635. EC 3.1.1.5
- Lysophospholipase L1 (2-acylglycerophosphoglycerol, n-C12:0) (periplasm) (rxn08810): sn-glycero-3-phospho-(1'-rac-glycerol) + 2 H(+) + dodecanoate <=> 1-dodecanoyl-sn-glycero-3-phospho-(1'-sn-glycerol) + H2O [cytoplasm]. Genes: peg.1180 or peg.1635. EC 3.1.1.5
- Lysophospholipase L2 (2-acylglycerophosphotidate, n-C12:0) (rxn08817): sn-glycerol 3-phosphate + dodecanoate <=> 2-dodecanoyl-sn-glycerol 3-phosphate + H2O [cytoplasm]. Genes: peg.1180 or peg.1635. EC 3.1.1.5
- Lysophospholipase L2 (2-acylglycerophosphotidate, n-C14:0) (rxn08818): sn-glycerol 3-phosphate + tetradecanoate <=> 2-tetradecanoyl-sn-glycerol 3-phosphate + H2O [cytoplasm]. Genes: peg.1180 or peg.1635. EC 3.1.1.5
- Lysophospholipase L2 (2-acylglycerophosphotidate, n-C16:0) (rxn08820): hexadecanoate + sn-glycerol 3-phosphate + 3 H(+) <=> 2-hexadecanoyl-sn-glycerol 3-phosphate + H2O [cytoplasm]. Genes: peg.1180 or peg.1635. EC 3.1.1.5
- Lysophospholipase L2 (2-acylglycerophosphotidate, n-C18:0) (rxn08822): sn-glycerol 3-phosphate + 3 H(+) + octadecanoate <=> 2-octadecanoyl-sn-glycerol 3-phosphate + H2O [cytoplasm]. Genes: peg.1180 or peg.1635. EC 3.1.1.5
- 2'-Deoxyuridine 5'-monophosphate phosphohydrolase (rxn01521): dUMP + H2O => 2'-deoxyuridine + phosphate [cytoplasm]. Genes: peg.1053 or peg.23 or peg.806. EC 3.1.3.5, 3.1.3.89, 3.1.3.2
- 2'-Deoxycytidine 5'-monophosphate phosphohydrolase (rxn01218): dCMP + H2O => 2'-deoxycytidine + phosphate [cytoplasm]. Genes: peg.23 or peg.806. EC 3.1.3.5, 3.1.3.89, 3.1.3.2
- Thymidylate 5'-phosphohydrolase (rxn01145): dTMP + H2O => thymidine + phosphate [cytoplasm]. Genes: peg.23 or peg.806. EC 3.1.3.5, 3.1.3.89
- 2'-Deoxyadenosine 5'-monophosphate phosphohydrolase (rxn01507): dAMP + H2O => 2'-deoxyadenosine + phosphate [cytoplasm]. Genes: peg.23 or peg.806. EC 3.1.3.5, 3.1.3.89, 3.1.3.2
- dGTP triphosphohydrolase (rxn01352): H(+) + triphosphate + 2'-deoxyguanosine <=> dGTP + H2O [cytoplasm]. Genes: peg.575. EC 3.1.5.1
- 2-Phosphoglycolate phosphohydrolase (rxn00980): 2-phosphoglycolate + H2O => glycolate + phosphate [cytoplasm]. Genes: peg.544. EC 3.1.3.18
- 4-Nitrophenyl phosphate phosphohydrolase (rxn02166): 4-nitrophenyl phosphate + H2O => H(+) + 4-nitrophenol + phosphate [cytoplasm]. Genes: peg.2507. EC 3.1.3.41, 3.1.3.1
- Lysophospholipase L1 (2-acylglycerophosphotidate, n-C14:1) (periplasm) (rxn08798): sn-glycerol 3-phosphate + tetradecenoic acid <=> 1-(7Z-tetradecenoyl)-sn-glycero-3-phosphate(2-) + H2O [cytoplasm]. Genes: peg.1180 or peg.1635. EC 3.1.1.5
- Lysophospholipase L1 (2-acylglycerophosphotidate, n-C16:1) (periplasm) (rxn08800): sn-glycerol 3-phosphate + hexadecenoate <=> 1-hexadec-9-enoyl-sn-glycerol 3-phosphate + H2O [cytoplasm]. Genes: peg.1180 or peg.1635. EC 3.1.1.5
- Lysophospholipase L1 (2-acylglycerophosphotidate, n-C18:1) (periplasm) (rxn08802): sn-glycerol 3-phosphate + octadecenoate <=> 1-octadec-11-enoyl-sn-glycerol 3-phosphate + H2O [cytoplasm]. Genes: peg.1180 or peg.1635. EC 3.1.1.5
- Lysophospholipase L1 (2-acylglycerophosphoethanolamine, n-C12:0) (periplasm) (rxn08803): sn-glycero-3-phosphoethanolamine + dodecanoate <=> 1-Acyl-sn-glycero-3-phosphoethanolamine dodecanoyl + H2O [cytoplasm]. Genes: peg.1180 or peg.1635. EC 3.1.1.5
- Lysophospholipase L1 (2-acylglycerophosphoethanolamine, n-C14:0) (periplasm) (rxn08804): sn-glycero-3-phosphoethanolamine + tetradecanoate <=> 1-Acyl-sn-glycero-3-phosphoethanolamine tetradecanoyl + H2O [cytoplasm]. Genes: peg.1180 or peg.1635. EC 3.1.1.5
- Lysophospholipase L1 (2-acylglycerophosphoethanolamine, n-C14:1) (periplasm) (rxn08805): sn-glycero-3-phosphoethanolamine + tetradecenoic acid <=> 1-Acyl-sn-glycero-3-phosphoethanolamine tetradec-7-enoyl + H2O [cytoplasm]. Genes: peg.1180 or peg.1635. EC 3.1.1.5
- Lysophospholipase L1 (2-acylglycerophosphoethanolamine, n-C16:0) (periplasm) (rxn08806): hexadecanoate + sn-glycero-3-phosphoethanolamine <=> 1-Acyl-sn-glycero-3-phosphoethanolamine hexadecanoyl + H2O [cytoplasm]. Genes: peg.1180 or peg.1635. EC 3.1.1.5
- Lysophospholipase L1 (2-acylglycerophosphoethanolamine, n-C16:1) (periplasm) (rxn08807): sn-glycero-3-phosphoethanolamine + hexadecenoate <=> 1-Acyl-sn-glycero-3-phosphoethanolamine hexadec-9-enoyl + H2O [cytoplasm]. Genes: peg.1180 or peg.1635. EC 3.1.1.5
- Lysophospholipase L1 (2-acylglycerophosphoethanolamine, n-C18:0) (periplasm) (rxn08808): L-2-Lysophosphatidylethanolamine + H2O => sn-glycero-3-phosphoethanolamine + octadecanoate [cytoplasm]. Genes: peg.1180 or peg.1635. EC 3.1.1.5
- Lysophospholipase L1 (2-acylglycerophosphoethanolamine, n-C18:1) (periplasm) (rxn08809): sn-glycero-3-phosphoethanolamine + octadecenoate <=> L-2-Lysophosphatidylethanolamine + H2O [cytoplasm]. Genes: peg.1180 or peg.1635. EC 3.1.1.5
- Lysophospholipase L1 (2-acylglycerophosphoglycerol, n-C14:0) (periplasm) (rxn08811): sn-glycero-3-phospho-(1'-rac-glycerol) + tetradecanoate <=> 1-Acyl-sn-glycero-3-phosphoglycerol tetradecanoyl + H2O [cytoplasm]. Genes: peg.1180 or peg.1635. EC 3.1.1.5
- Lysophospholipase L1 (2-acylglycerophosphoglycerol, n-C14:1) (periplasm) (rxn08812): sn-glycero-3-phospho-(1'-rac-glycerol) + tetradecenoic acid <=> 1-Acyl-sn-glycero-3-phosphoglycerol tetradec-7-enoyl + H2O [cytoplasm]. Genes: peg.1180 or peg.1635. EC 3.1.1.5
- Lysophospholipase L1 (2-acylglycerophosphoglycerol, n-C16:0) (periplasm) (rxn08813): hexadecanoate + sn-glycero-3-phospho-(1'-rac-glycerol) <=> 1-Acyl-sn-glycero-3-phosphoglycerol hexadecanoyl + H2O [cytoplasm]. Genes: peg.1180 or peg.1635. EC 3.1.1.5
- Lysophospholipase L1 (2-acylglycerophosphoglycerol, n-C16:1) (periplasm) (rxn08814): sn-glycero-3-phospho-(1'-rac-glycerol) + hexadecenoate <=> 1-Acyl-sn-glycero-3-phosphoglycerol hexadec-9-enoyl + H2O [cytoplasm]. Genes: peg.1180 or peg.1635. EC 3.1.1.5
- Lysophospholipase L1 (2-acylglycerophosphoglycerol, n-C18:0) (periplasm) (rxn08815): sn-glycero-3-phospho-(1'-rac-glycerol) + octadecanoate <=> 1-Acyl-sn-glycero-3-phosphoglycerol octadecanoyl + H2O [cytoplasm]. Genes: peg.1180 or peg.1635. EC 3.1.1.5
- Lysophospholipase L1 (2-acylglycerophosphoglycerol, n-C18:1) (periplasm) (rxn08816): sn-glycero-3-phospho-(1'-rac-glycerol) + octadecenoate <=> 1-Acyl-sn-glycero-3-phosphoglycerol octadec-11-enoyl + H2O [cytoplasm]. Genes: peg.1180 or peg.1635. EC 3.1.1.5
- Lysophospholipase L2 (2-acylglycerophosphotidate, n-C14:1) (rxn08819): sn-glycerol 3-phosphate + tetradecenoic acid <=> 2-tetradec-7-enoyl-sn-glycerol 3-phosphate + H2O [cytoplasm]. Genes: peg.1180 or peg.1635. EC 3.1.1.5
- Lysophospholipase L2 (2-acylglycerophosphotidate, n-C16:1) (rxn08821): sn-glycerol 3-phosphate + hexadecenoate <=> 2-hexadec-9-enoyl-sn-glycerol 3-phosphate + H2O [cytoplasm]. Genes: peg.1180 or peg.1635. EC 3.1.1.5
- Lysophospholipase L2 (2-acylglycerophosphotidate, n-C18:1) (rxn08823): sn-glycerol 3-phosphate + octadecenoate <=> 2-octadec-11-enoyl-sn-glycerol 3-phosphate + H2O [cytoplasm]. Genes: peg.1180 or peg.1635. EC 3.1.1.5
- Lysophospholipase L2 (2-acylglycerophosphoethanolamine, n-C12:0) (rxn08838): sn-glycero-3-phosphoethanolamine + dodecanoate <=> 2-Acyl-sn-glycero-3-phosphoethanolamine dodecanoyl + H2O [cytoplasm]. Genes: peg.1180 or peg.1635. EC 3.1.1.5
- Lysophospholipase L2 (2-acylglycerophosphoethanolamine, n-C14:0) (rxn08839): sn-glycero-3-phosphoethanolamine + tetradecanoate <=> 2-Acyl-sn-glycero-3-phosphoethanolamine tetradecanoyl + H2O [cytoplasm]. Genes: peg.1180 or peg.1635. EC 3.1.1.5
- Lysophospholipase L2 (2-acylglycerophosphoethanolamine, n-C14:1) (rxn08840): sn-glycero-3-phosphoethanolamine + tetradecenoic acid <=> 2-Acyl-sn-glycero-3-phosphoethanolamine tetradec-7-enoyl + H2O [cytoplasm]. Genes: peg.1180 or peg.1635. EC 3.1.1.5
- Lysophospholipase L2 (2-acylglycerophosphoethanolamine, n-C16:1) (rxn08842): sn-glycero-3-phosphoethanolamine + hexadecenoate <=> 2-Acyl-sn-glycero-3-phosphoethanolamine hexadec-9-enoyl + H2O [cytoplasm]. Genes: peg.1180 or peg.1635. EC 3.1.1.5
- Lysophospholipase L2 (2-acylglycerophosphoethanolamine, n-C18:1) (rxn08844): sn-glycero-3-phosphoethanolamine + octadecenoate <=> 2-Acyl-sn-glycero-3-phosphoethanolamine octadec-11-enoyl + H2O [cytoplasm]. Genes: peg.1180 or peg.1635. EC 3.1.1.5
- Lysophospholipase L2 (2-acylglycerophosphoglycerol, n-C12:0) (rxn08845): sn-glycero-3-phospho-(1'-rac-glycerol) + dodecanoate <=> 2-Acyl-sn-glycero-3-phosphoglycerol dodecanoyl + H2O [cytoplasm]. Genes: peg.1180 or peg.1635. EC 3.1.1.5
- Lysophospholipase L2 (2-acylglycerophosphoglycerol, n-C14:0) (rxn08846): sn-glycero-3-phospho-(1'-rac-glycerol) + tetradecanoate <=> 2-Acyl-sn-glycero-3-phosphoglycerol tetradecanoyl + H2O [cytoplasm]. Genes: peg.1180 or peg.1635. EC 3.1.1.5
- Lysophospholipase L2 (2-acylglycerophosphoglycerol, n-C14:1) (rxn08847): sn-glycero-3-phospho-(1'-rac-glycerol) + tetradecenoic acid <=> 2-Acyl-sn-glycero-3-phosphoglycerol tetradec-7-enoyl + H2O [cytoplasm]. Genes: peg.1180 or peg.1635. EC 3.1.1.5
- Lysophospholipase L2 (2-acylglycerophosphoglycerol, n-C16:0) (rxn08848): hexadecanoate + sn-glycero-3-phospho-(1'-rac-glycerol) <=> 2-Acyl-sn-glycero-3-phosphoglycerol hexadecanoyl + H2O [cytoplasm]. Genes: peg.1180 or peg.1635. EC 3.1.1.5
- Lysophospholipase L2 (2-acylglycerophosphoglycerol, n-C16:1) (rxn08849): sn-glycero-3-phospho-(1'-rac-glycerol) + hexadecenoate <=> 2-Acyl-sn-glycero-3-phosphoglycerol hexadec-9-enoyl + H2O [cytoplasm]. Genes: peg.1180 or peg.1635. EC 3.1.1.5
- Lysophospholipase L2 (2-acylglycerophosphoglycerol, n-C18:0) (rxn08850): sn-glycero-3-phospho-(1'-rac-glycerol) + octadecanoate <=> 2-Acyl-sn-glycero-3-phosphoglycerol octadecanoyl + H2O [cytoplasm]. Genes: peg.1180 or peg.1635. EC 3.1.1.5
- Lysophospholipase L2 (2-acylglycerophosphoglycerol, n-C18:1) (rxn08851): sn-glycero-3-phospho-(1'-rac-glycerol) + octadecenoate <=> 2-Acyl-sn-glycero-3-phosphoglycerol octadec-11-enoyl + H2O [cytoplasm]. Genes: peg.1180 or peg.1635. EC 3.1.1.5
- Phospholipase A1 (phosphatidylglycerol, n-C18:0) (periplasm) (rxn09142): 2-Acyl-sn-glycero-3-phosphoglycerol octadecanoyl + octadecanoate <=> Phosphatidylglycerol dioctadecanoyl + H2O [cytoplasm]. EC 3.1.1.32
- isoheptadecanoyl-Phosphatidylglycerophosphate phosphohydrolase (rxn10265): Diisoheptadecanoylphosphatidylglycerophosphate + H2O => Diisoheptadecanoylphosphatidylglycerol + phosphate [cytoplasm]. EC 3.1.3.27
- anteisoheptadecanoyl-Phosphatidylglycerophosphate phosphohydrolase (rxn10266): Dianteisoheptadecanoylphosphatidylglycerophosphate + H2O => Dianteisoheptadecanoylphosphatidylglycerol + phosphate [cytoplasm]. EC 3.1.3.27
- Lysophospholipase L1 (2-acylglycerophosphotidate, n-C16:0) (periplasm) (rxn08799): hexadecanoate + sn-glycerol 3-phosphate <=> 1-hexadecanoyl-sn-glycerol 3-phosphate + H2O [cytoplasm]. Genes: peg.1180 or peg.1635. EC 3.1.1.5
- Lysophospholipase L2 (2-acylglycerophosphoethanolamine, n-C16:0) (rxn08841): hexadecanoate + sn-glycero-3-phosphoethanolamine + H(+) <=> 2-hexadecanoyl-sn-glycero-3-phosphoethanolamine + H2O [cytoplasm]. Genes: peg.1180 or peg.1635. EC 3.1.1.5
- Lysophospholipase L2 (2-acylglycerophosphoethanolamine, n-C18:0) (rxn08843): sn-glycero-3-phosphoethanolamine + H(+) + octadecanoate <=> 2-octadecanoyl-sn-glycero-3-phosphoethanolamine zwitterion + H2O [cytoplasm]. Genes: peg.1180 or peg.1635. EC 3.1.1.5
- 2'-Deoxyguanosine 5'-monophosphate phosphohydrolase (rxn01445): dGMP + H2O => 2'-deoxyguanosine + phosphate [cytoplasm]. Genes: peg.23 or peg.806. EC 3.1.3.5, 3.1.3.89, 3.1.3.2
- 2',3'-Cyclic GMP 3'-nucleotidohydrolase (rxn03483): 2',3'-cyclophospho-GMP + H2O => H(+) + 3'-GMP [cytoplasm]. Genes: peg.143 or peg.906. EC 3.1.4.16
- [Acyl-carrier-protein] 4'-pantetheine-phosphohydrolase (rxn06022): Apoprotein [acyl carrier protein] + (R)-4'-phosphopantetheine <=> ACP + H2O [cytoplasm]. EC 3.1.4.14
- Guanosine 5'-monophosphate phosphohydrolase (rxn00913): GMP + H2O => guanosine + phosphate [cytoplasm]. Genes: peg.23 or peg.806. EC 3.1.3.5, 3.1.3.2
- Nicotinamide ribonucleotide phosphohydrolase (rxn01670): beta-nicotinamide D-ribonucleotide + H2O => beta-nicotinamide D-riboside + phosphate [cytoplasm]. Genes: peg.23 or peg.806. EC 3.1.3.5
- Nicotinate D-ribonucleotide phosphohydrolase (rxn02400): nicotinate beta-D-ribonucleotide + H2O => beta-D-ribosylnicotinate + phosphate [cytoplasm]. Genes: peg.23 or peg.806. EC 3.1.3.5
- Xanthosine 5'-phosphate phosphohydrolase (rxn01961): XMP + H2O => xanthosine + phosphate [cytoplasm]. Genes: peg.23 or peg.806. EC 3.1.3.5
- Inosine 5'-monophosphate phosphohydrolase (rxn00831): IMP + H2O => inosine + phosphate [cytoplasm]. Genes: peg.23 or peg.806. EC 3.1.3.5, 3.1.3.99
- Uridine 5'-monophosphate phosphohydrolase (rxn00708): UMP + H2O => uridine + phosphate [cytoplasm]. Genes: peg.23 or peg.806. EC 3.1.3.5, 3.1.3.2, 3.1.3.91
- Adenosine 5'-monophosphate phosphohydrolase (rxn00132): AMP + H2O => adenosine + phosphate [cytoplasm]. Genes: peg.23 or peg.806. EC 3.1.3.5, 3.1.3.2
- 6-Phospho-D-glucono-1,5-lactone lactonohydrolase (rxn01476): 6-phospho-D-glucono-1,5-lactone + H2O <=> 6-phospho-D-gluconate + H(+) [cytoplasm]. Genes: peg.1790. EC 3.1.1.31
- 2',3'-Cyclic AMP 3'-nucleotidohydrolase (rxn02521): 2',3'-cyclophospho-AMP + H2O => 3'-AMP + H(+) [cytoplasm]. Genes: peg.143 or peg.906. EC 3.1.4.16
- 2',3'-Cyclic UMP 3'-nucleotidohydrolase (rxn02522): 2',3'-cyclophospho-UMP + H2O => 3'-UMP + H(+) [cytoplasm]. Genes: peg.143 or peg.906. EC 3.1.4.16
- (R)-S-Lactoylglutathione hydrolase (rxn01274): (R)-S-lactoylglutathione + H2O => (R)-lactate + H(+) + glutathione [cytoplasm]. Genes: peg.1420. EC 3.1.2.6
- sn-Glycero-3-phosphocholine glycerophosphohydrolase (rxn00758): sn-glycerol 3-phosphate + H(+) + choline <=> sn-glycerol 3-phosphocholine + H2O [cytoplasm]. Genes: peg.1000 or peg.1593 or peg.225 or peg.38 or peg.842. EC 3.1.4.46, 3.1.4.2
- Glycerophosphodiester phosphodiesterase (rxn08669): sn-glycero-3-phospho-(1'-rac-glycerol) + H2O <=> sn-glycerol 3-phosphate + H(+) + glycerol [cytoplasm]. Genes: peg.1000 or peg.1593 or peg.225 or peg.38 or peg.842. EC 3.1.4.46
- 1D-myo-Inositol 1-phosphate phosphohydrolase (rxn00881): 1D-myo-inositol 1-phosphate + H2O => myo-inositol + phosphate [cytoplasm]. Genes: peg.987. EC 3.1.3.25
- 1D-myo-Inositol 4-phosphate phosphohydrolase (rxn00882): 1D-myo-inositol 4-phosphate + H2O => myo-inositol + phosphate [cytoplasm]. Genes: peg.987. EC 3.1.3.25
- 1D-myo-Inositol 3-phosphate phosphohydrolase (rxn00883): 1D-myo-inositol 3-phosphate + H2O => myo-inositol + phosphate [cytoplasm]. Genes: peg.987. EC 3.1.3.25
- sn-Glycero-3-phosphoethanolamine glycerophosphohydrolase (rxn01073): sn-glycero-3-phosphoethanolamine + H2O <=> sn-glycerol 3-phosphate + H(+) + ethanolamine [cytoplasm]. Genes: peg.1000 or peg.1593 or peg.225 or peg.38 or peg.842. EC 3.1.4.2, 3.1.4.46
- D-Fructose-1,6-bisphosphate 1-phosphohydrolase (rxn00549): beta-D-fructose 1,6-bisphosphate + H2O => beta-D-fructose 6-phosphate + phosphate [cytoplasm]. Genes: peg.2389. EC 3.1.3.11
- 2-Amino-4-hydroxy-6-(erythro-1,2,3-trihydroxypropyl) dihydropteridine triphosphate phosphohydrolase (alkaline optimum) (rxn03167): 7,8-Dihydroneopterin 3'-triphosphate + 3 H2O => Dihydroneopterin + 3 H(+) + 3 phosphate [cytoplasm]. Genes: peg.2507. EC 3.1.3.1
- O-phospho-L-serine phosphohydrolase (rxn00420): O-phospho-L-serine + H2O => L-serine + phosphate [cytoplasm]. Genes: peg.1597. EC 3.1.3.3
- Cytidine-5'-monophosphate phosphohydrolase (rxn00363): CMP + H2O => cytidine + phosphate [cytoplasm]. Genes: peg.23 or peg.806. EC 3.1.3.5, 3.1.3.91, 3.1.3.2
- 2',3'-Cyclic CMP 3'-nucleotidohydrolase (rxn02762): 2',3'-cyclophospho-CMP + H2O => H(+) + 3'-CMP [cytoplasm]. Genes: peg.143 or peg.906. EC 3.1.4.16
- Glycerone phosphate phosphohydrolase (rxn00743): dihydroxyacetone phosphate + H2O => dihydroxyacetone + phosphate [cytoplasm]. Genes: peg.2507. EC 3.1.3.1
